Organism: Phreatobacter stygius. Proteins placed by automatic annotation (unreviewed entries).

Sub-pathway: 2-hydroxy-3-oxosuccinate from L-tartrate
Step 1 of 1: D-malate dehydrogenase (decarboxylating) (EC 1.1.1.83); tartrate dehydrogenase (EC 1.1.1.93); tartrate decarboxylase (EC 4.1.1.73). Genes: E8M01_15190 (A0A4D7B6W3)
  (R)-malate + NAD(+) = pyruvate + CO2 + NADH [RHEA:18365]
  tartrate + NAD(+) = 2-hydroxy-3-oxosuccinate + NADH + H(+) [RHEA:18853]
  (2R,3R)-tartrate + NAD(+) = 2-hydroxy-3-oxosuccinate + NADH + H(+) [RHEA:15209]
  (2R,3R)-tartrate + H(+) = (R)-glycerate + CO2 [RHEA:13317]
  (2R,3S)-tartrate + NAD(+) = 2-hydroxy-3-oxosuccinate + NADH + H(+) [RHEA:16457]
Step 1 of 1: tartrate dehydrogenase (EC 1.1.1.93); tartrate decarboxylase (EC 4.1.1.73); D-malate dehydrogenase (decarboxylating) (EC 1.1.1.83). Genes: E8M01_15185 (A0A4D7B290)
  tartrate + NAD(+) = 2-hydroxy-3-oxosuccinate + NADH + H(+) [RHEA:18853]
  (2R,3R)-tartrate + H(+) = (R)-glycerate + CO2 [RHEA:13317]
  (R)-malate + NAD(+) = pyruvate + CO2 + NADH [RHEA:18365]
  (2R,3R)-tartrate + NAD(+) = 2-hydroxy-3-oxosuccinate + NADH + H(+) [RHEA:15209]
  (2R,3S)-tartrate + NAD(+) = 2-hydroxy-3-oxosuccinate + NADH + H(+) [RHEA:16457]

Pathway: tartrate degradation (carbohydrate acid metabolism) in Phreatobacter stygius.
